D-alanine biosynthesis in Allosphingosinicella ginsenosidimutans

Class: Amino-acid biosynthesis. Proteins placed by automatic annotation (unreviewed entries).

Sub-pathway: D-alanine from L-alanine
Step 1 of 1: alanine racemase (EC 5.1.1.1). Genes: alr (FRZ32_09780, A0A5C6TVC2)
  L-alanine = D-alanine [RHEA:20249]
